Organism: Bradyrhizobium retamae. Proteins placed by automatic annotation (unreviewed entries).

Sub-pathway: FAD from FMN
Step 1 of 1: FAD synthase (EC 2.7.7.2); riboflavin kinase (EC 2.7.1.26). Genes: CQ13_17600 (A0A0R3NBD0)
  FMN + ATP + H(+) = FAD + diphosphate [RHEA:17237]
  riboflavin + ATP = FMN + ADP + H(+) [RHEA:14357]

Pathway: FAD biosynthesis (cofactor biosynthesis) in Bradyrhizobium retamae.
